Arginine and proline metabolism in Lelliottia amnigena
Subsystem of Lelliottia_amnigena_S37_bc37_testmultiplegenomes (TheMEMOLab/SalmonMicrobialGenomeAtlas_SMGA), a genome-scale metabolic model of Lelliottia amnigena. It holds 29 reactions and 54 genes.
The model file names no subsystems; reactions are grouped by the subsystem or pathway that their identifiers have in BiGG, VMH, KEGG or MetaCyc, so a group may be only a fragment of its pathway.

1. urea 1 carboxylate amidohydrolase (R_rxn00002), EC 3.5.1.54
   H2O + 3 H+ + Allophanate -> 2 CO2 + 2 Ammonium  (cytosol)
   Genes: (Lelliottia_amnigena_S37_bc37__testmultiplegenomes.RAST.CDS.6244 or Lelliottia_amnigena_S37_bc37__testmultiplegenomes.RAST.CDS.6245) and Lelliottia_amnigena_S37_bc37__testmultiplegenomes.RAST.CDS.6246

2. L Arginine iminohydrolase (R_rxn00395), EC 3.5.3.6
   H2O + L-Arginine -> Ammonium + L-Citrulline  (cytosol)
   Genes: Lelliottia_amnigena_S37_bc37__testmultiplegenomes.RAST.CDS.1013

3. N acetyl L citrulline amidohydrolase (R_rxn15972), EC 3.5.1.16
   H2O + Naccitr_L <-> Acetate + L-Citrulline  (cytosol)
   Genes: Lelliottia_amnigena_S37_bc37__testmultiplegenomes.RAST.CDS.1874

4. N2 Acetyl L ornithine amidohydrolase (R_rxn00469), EC 3.5.1.14, 3.5.1.16
   H2O + N2-Acetyl-L-ornithine <-> Acetate + Ornithine  (cytosol)
   Genes: Lelliottia_amnigena_S37_bc37__testmultiplegenomes.RAST.CDS.1874

5. L ornithine carboxy lyase putrescine forming (R_rxn00470), EC 4.1.1.17
   H+ + Ornithine -> CO2 + Putrescine  (cytosol)
   Genes: Lelliottia_amnigena_S37_bc37__testmultiplegenomes.RAST.CDS.5905 or Lelliottia_amnigena_S37_bc37__testmultiplegenomes.RAST.CDS.5906 or Lelliottia_amnigena_S37_bc37__testmultiplegenomes.RAST.CDS.6229 or Lelliottia_amnigena_S37_bc37__testmultiplegenomes.RAST.CDS.6230

6. putrescine 2 oxoglutarate aminotransferase (R_rxn00856), EC 2.6.1.29, 2.6.1.82
   2-Oxoglutarate + Putrescine <-> L-Glutamate + 4-Aminobutanal  (cytosol)
   Genes: Lelliottia_amnigena_S37_bc37__testmultiplegenomes.RAST.CDS.2745

7. 4 Aminobutyraldehyde NAD plus oxidoreductase (R_rxn01459), EC 1.2.1.3
   H2O + Nicotinamide adenine dinucleotide phosphate + 4-Aminobutanal -> 2 H+ + Nicotinamide adenine dinucleotide phosphate - reduced + 4-Aminobutanoate  (cytosol)
   Genes: Lelliottia_amnigena_S37_bc37__testmultiplegenomes.RAST.CDS.1462

8. 4 aminobutanal NAD plus 1 oxidoreductase (R_rxn01851), EC 1.2.1.-, 1.2.1.19, 1.2.1.3
   H2O + Nicotinamide adenine dinucleotide + 4-Aminobutanal -> 2 H+ + Nicotinamide adenine dinucleotide - reduced + 4-Aminobutanoate  (cytosol)
   Genes: Lelliottia_amnigena_S37_bc37__testmultiplegenomes.RAST.CDS.1462 or (Lelliottia_amnigena_S37_bc37__testmultiplegenomes.RAST.CDS.3902 or Lelliottia_amnigena_S37_bc37__testmultiplegenomes.RAST.CDS.3900 or Lelliottia_amnigena_S37_bc37__testmultiplegenomes.RAST.CDS.3901)

9. ATP L glutamate 5 phosphotransferase (R_rxn00179), EC 2.7.2.11
   ATP + L-Glutamate -> ADP + L-Glutamate 5-phosphate  (cytosol)
   Genes: Lelliottia_amnigena_S37_bc37__testmultiplegenomes.RAST.CDS.488 or Lelliottia_amnigena_S37_bc37__testmultiplegenomes.RAST.CDS.487 or Lelliottia_amnigena_S37_bc37__testmultiplegenomes.RAST.CDS.486

10. L glutamate 5 semialdehyde NADP plus 5 oxidoreductase phosphorylating (R_rxn02373), EC 1.2.1.41
   H+ + Nicotinamide adenine dinucleotide phosphate - reduced + L-Glutamate 5-phosphate -> Phosphate + Nicotinamide adenine dinucleotide phosphate + L-Glutamate 5-semialdehyde  (cytosol)
   Genes: Lelliottia_amnigena_S37_bc37__testmultiplegenomes.RAST.CDS.483 or Lelliottia_amnigena_S37_bc37__testmultiplegenomes.RAST.CDS.484 or Lelliottia_amnigena_S37_bc37__testmultiplegenomes.RAST.CDS.485

11. L Glutamate 5 semialdehyde NAD plus oxidoreductase (R_rxn00183), EC 1.2.1.88, 1.5.1.12
   H2O + Nicotinamide adenine dinucleotide + L-Glutamate 5-semialdehyde -> 2 H+ + Nicotinamide adenine dinucleotide - reduced + L-Glutamate  (cytosol)
   Genes: Lelliottia_amnigena_S37_bc37__testmultiplegenomes.RAST.CDS.6699

12. acetyl CoA L glutamate N acetyltransferase (R_rxn00192), EC 2.3.1.1
   L-Glutamate + Acetyl-CoA -> H+ + Coenzyme A + N-Acetyl-L-glutamate  (cytosol)
   Genes: Lelliottia_amnigena_S37_bc37__testmultiplegenomes.RAST.CDS.5750 or (Lelliottia_amnigena_S37_bc37__testmultiplegenomes.RAST.CDS.3598 or Lelliottia_amnigena_S37_bc37__testmultiplegenomes.RAST.CDS.3842 or Lelliottia_amnigena_S37_bc37__testmultiplegenomes.RAST.CDS.3597 or Lelliottia_amnigena_S37_bc37__testmultiplegenomes.RAST.CDS.2094 or Lelliottia_amnigena_S37_bc37__testmultiplegenomes.RAST.CDS.2095 or Lelliottia_amnigena_S37_bc37__testmultiplegenomes.RAST.CDS.3605 or Lelliottia_amnigena_S37_bc37__testmultiplegenomes.RAST.CDS.5780 or Lelliottia_amnigena_S37_bc37__testmultiplegenomes.RAST.CDS.4911 or Lelliottia_amnigena_S37_bc37__testmultiplegenomes.RAST.CDS.4892)

13. ATP N acetyl L glutamate 5 phosphotransferase (R_rxn01917), EC 2.7.2.8
   ATP + N-Acetyl-L-glutamate <-> ADP + N-Acetyl-L-glutamyl 5-phosphate  (cytosol)
   Genes: Lelliottia_amnigena_S37_bc37__testmultiplegenomes.RAST.CDS.1876 or Lelliottia_amnigena_S37_bc37__testmultiplegenomes.RAST.CDS.1877

14. N acetyl L glutamate 5 semialdehyde NADP plus 5 oxidoreductase phosphrylating (R_rxn02465), EC 1.2.1.38
   H+ + Nicotinamide adenine dinucleotide phosphate - reduced + N-Acetyl-L-glutamyl 5-phosphate -> Phosphate + Nicotinamide adenine dinucleotide phosphate + N-Acetyl-L-glutamate 5-semialdehyde  (cytosol)
   Genes: Lelliottia_amnigena_S37_bc37__testmultiplegenomes.RAST.CDS.1875

15. N2 Acetyl L ornithine 2 oxoglutarate aminotransferase (R_rxn01637), EC 2.6.1.11
   2-Oxoglutarate + N2-Acetyl-L-ornithine <-> L-Glutamate + N-Acetyl-L-glutamate 5-semialdehyde  (cytosol)
   Genes: Lelliottia_amnigena_S37_bc37__testmultiplegenomes.RAST.CDS.2327

16. N succinyl L glutamate amidohydrolase (R_rxn00291), EC 3.5.1.96
   H2O + N2-Succinyl-L-glutamate <-> L-Glutamate + Succinate  (cytosol)
   Genes: Lelliottia_amnigena_S37_bc37__testmultiplegenomes.RAST.CDS.2920 or Lelliottia_amnigena_S37_bc37__testmultiplegenomes.RAST.CDS.2919

17. N2 succinyl L ornithine 2 oxoglutarate 5 aminotransferase (R_rxn02944), EC 2.6.1.13, 2.6.1.81
   2-Oxoglutarate + N2-Succinyl-L-ornithine <-> L-Glutamate + N2-Succinyl-L-glutamate 5-semialdehyde  (cytosol)
   Genes: Lelliottia_amnigena_S37_bc37__testmultiplegenomes.RAST.CDS.2914

18. N succinyl L glutamate 5 semialdehyde NAD plus oxidoreductase (R_rxn03422), EC 1.2.1.-, 1.2.1.71
   H2O + Nicotinamide adenine dinucleotide + N2-Succinyl-L-glutamate 5-semialdehyde -> 2 H+ + Nicotinamide adenine dinucleotide - reduced + N2-Succinyl-L-glutamate  (cytosol)
   Genes: Lelliottia_amnigena_S37_bc37__testmultiplegenomes.RAST.CDS.2917

19. R03314 (R_rxn02374)
   L-Glutamate 5-semialdehyde -> H2O + H+ + 1-Pyrroline-5-carboxylate  (cytosol)
   Genes: unknown gene

20. L Proline NAD plus 5 oxidoreductase (R_rxn00929), EC 1.5.1.2
   Nicotinamide adenine dinucleotide + L-Proline <-> 2 H+ + Nicotinamide adenine dinucleotide - reduced + 1-Pyrroline-5-carboxylate  (cytosol)
   Genes: Lelliottia_amnigena_S37_bc37__testmultiplegenomes.RAST.CDS.427

21. L Proline NADP plus 5 oxidoreductase (R_rxn00931), EC 1.5.1.2
   Nicotinamide adenine dinucleotide phosphate + L-Proline <-> 2 H+ + Nicotinamide adenine dinucleotide phosphate - reduced + 1-Pyrroline-5-carboxylate  (cytosol)
   Genes: Lelliottia_amnigena_S37_bc37__testmultiplegenomes.RAST.CDS.427

22. Proline dehydrogenase (R_rxn09188), EC 1.5.99.8
   Flavin adenine dinucleotide oxidized + L-Proline <-> Flavin adenine dinucleotide reduced + 1-Pyrroline-5-carboxylate  (cytosol)
   Genes: Lelliottia_amnigena_S37_bc37__testmultiplegenomes.RAST.CDS.6699

23. Carbamoyl phosphate L ornithine carbamoyltransferase (R_rxn01019), EC 2.1.3.3
   Carbamoyl phosphate + Ornithine -> H+ + Phosphate + L-Citrulline  (cytosol)
   Genes: Lelliottia_amnigena_S37_bc37__testmultiplegenomes.RAST.CDS.1016 or Lelliottia_amnigena_S37_bc37__testmultiplegenomes.RAST.CDS.1010

24. L arginine carboxy lyase agmatine forming (R_rxn00405), EC 4.1.1.19
   H+ + L-Arginine -> CO2 + Agmatine  (cytosol)
   Genes: Lelliottia_amnigena_S37_bc37__testmultiplegenomes.RAST.CDS.5865

25. Agmatine amidinohydrolase (R_rxn00858), EC 3.5.3.11
   H2O + Agmatine -> Urea + Putrescine  (cytosol)
   Genes: Lelliottia_amnigena_S37_bc37__testmultiplegenomes.RAST.CDS.5864

26. succinyl CoA L arginine N2 succinyltransferase (R_rxn00601), EC 2.3.1.109
   Succinyl-CoA + L-Arginine -> H+ + Coenzyme A + N2-Succinyl-L-arginine  (cytosol)
   Genes: Lelliottia_amnigena_S37_bc37__testmultiplegenomes.RAST.CDS.2916 or Lelliottia_amnigena_S37_bc37__testmultiplegenomes.RAST.CDS.2915

27. N2 succinyl L arginine iminohydrolase decarboxylating (R_rxn02927), EC 2.6.1.69, 3.5.3.23
   2 H2O + 2 H+ + N2-Succinyl-L-arginine -> CO2 + 2 Ammonium + N2-Succinyl-L-ornithine  (cytosol)
   Genes: Lelliottia_amnigena_S37_bc37__testmultiplegenomes.RAST.CDS.2918

28. Creatinine iminohydrolase (R_rxn02090), EC 3.5.4.1, 3.5.4.21
   H2O + H+ + Creatinine <-> Ammonium + methhydntn  (cytosol)
   Genes: Lelliottia_amnigena_S37_bc37__testmultiplegenomes.RAST.CDS.2319 or Lelliottia_amnigena_S37_bc37__testmultiplegenomes.RAST.CDS.2320

29. 4 Guanidinobutanamide amidohydrolase (R_rxn02275), EC 3.5.1.4
   H2O + 4 Guanidinobutanamide -> Ammonium + 4gubut  (cytosol)
   Genes: Lelliottia_amnigena_S37_bc37__testmultiplegenomes.RAST.CDS.6155 or Lelliottia_amnigena_S37_bc37__testmultiplegenomes.RAST.CDS.6156 or Lelliottia_amnigena_S37_bc37__testmultiplegenomes.RAST.CDS.516 or Lelliottia_amnigena_S37_bc37__testmultiplegenomes.RAST.CDS.515 or Lelliottia_amnigena_S37_bc37__testmultiplegenomes.RAST.CDS.6154